Pentose phosphate pathway in Geomonas terrae

Class: Carbohydrate degradation. Proteins placed by automatic annotation (unreviewed entries).

Sub-pathway: D-glyceraldehyde 3-phosphate and beta-D-fructose 6-phosphate from D-ribose 5-phosphate and D-xylulose 5-phosphate (non-oxidative stage)
Step 2 of 3: transaldolase (EC 2.2.1.2). Genes: tal (E4633_17405, A0A4S1CBN6), fsa (E4633_00845, A0A4S1CK16)
  D-sedoheptulose 7-phosphate + D-glyceraldehyde 3-phosphate = D-erythrose 4-phosphate + beta-D-fructose 6-phosphate [RHEA:17053]
